EMBL GEMs Lactobacillus mixtipabuli IWT30: Fatty Acid Metabolism
Organism: Lactobacillus mixtipabuli IWT30
3 reactions.
The model file names no subsystems; reactions are grouped by the subsystem or pathway that their identifiers have in BiGG, VMH, KEGG or MetaCyc, so a group may be only a fragment of its pathway.

reaction | equation | compartment | EC | gene rule | PMID
Stearoyl CoA desaturase  n C180CoA   n C181CoA | H+ + NADPH + O2 + Stearoyl-CoA (n-C18:0CoA) -> 2 H2O + NADP+ + Octadecenoyl-CoA (n-C18:1CoA) | cytosol | 1.14.19.1 | - | -
FAS200 | 3 H+ + Malonyl-CoA + 2 NADPH + Octadecanoate (n-C18:0) -> CO2 + CoA + H2O + 2 NADP+ + Arachidic acid | cytosol | - | - | -
PLCD | H2O + Phosphatidyl 1D myo inositol -> 1,2-Diacyl-sn-glycerol (dihexadecanoyl, n-C16:0) + H+ + 1D-myo-Inositol 1-phosphate | cytosol | - | - | -